seleno-amino acid biosynthesis (plants)

Organism: Zostera marina
Source: ZmarinaCyc enzyme list, placed on PMN pathways by enzyme name (computationally predicted pathway/genome database)

Identifier: PWY-6936
Synonyms: Se-amino acid biosynthesis; L-selenocysteine and L-selenomethionine biosynthesis
Pathway class: Other Amino Acid Biosynthesis
Evidence in the reference record: computational

Summary (from the reference record of this pathway):
General Background Selenium is an essential micronutrient for animals and humans but has not yet been proven to be an essential micronutrient for land plants [PMID 11683552, 16307305]. There is evidence, however, of Chlamydomonas proteins that contains a selenocysteine residue suggesting that algal species might also require Se0 [PMID 17105189, 12110581]. The health requirement of Se0 for humans and animals can be met by crops and forage plants that contain selenocompounds. Helianthus annuus among the oilseed crops was shown to be a good source for this micronutrient [PMID 15012198]. In addition, there is evidence that certain seleno-compounds, including selenomethionine, have anti-carcinogenic properties [PMID 14748935]. Despite its importance as a micronutrient, higher concentrations of Se0 are toxic to humans, other animals, and plants largely because transporters and enzymes involved in sulfur and sulfo-compound metabolism can often erroneously substitute Se0 for sulfur and can misincorporate seleno-amino acids into proteins [PMID 21913064, 12753978, 16661781]. In general, plants take up both selenate and selenite from soil. A series of reduction steps converts selenate to selenide / hydrogen selenide and this is assimilated into the seleno-amino acids selenocysteine and selenomethionine [PMID 19309459]. In Se accumulator plants, these seleno-amino acids may be modified to create organic seleno-compounds for storage. Seasonal weeds like Silene gallica and Avena sterilis ludoviciana along with perennial weeds like Cirsium arvense employ this strategy and accumulate high amounts of Se0 [PMID 19800657]. Se accumulation can help to protect plants against attacks by prairie dogs, insects, and fungi (see refs in [PMID 21628258]). Other plants, like Arabidopsis thaliana col generate seleno-compounds as well, but rather than storing them, they transform them into less toxic volatile compounds such as dimethyl selenide (DMSe) that can then be released from the plants [PMID 10759525]. This process is also called phytovolatilization [PMID 19656903]. While these strategies directly benefit the plants that employ them, they can also be put to use for the phytoremediation of seleniferous soils that contain dangerously high amounts of Se0. Numerous insights into endogenous seleno-compound metabolism in plants have been gained through efforts to engineer plants that show improved selenium phytoremediation abilities [PMID 15005814, 19800657, 19893365, 17445958, 10759525]. About this pathway Selenocysteine formation likely parallels the cysteine biosynthetic pathway in plants, and may use many of the same enzymes.The first step in cysteine biosynthesis involes a serine acetyltransferase (SAT). While there is definite evidence of enzymes capable of producing O-acetyl-L-serine in Arabidopsis and many other plant species, these enzymes have not yet been explicitly linked to selenium metabolism in planta. In fact, when SAT activity is compared across different Astragalus species that accumulate vastly different levels of selenium, no correlation is detected [PMID 15941393]. Selenocysteine formation is likely to be catalyzed by O-acetyl-L-serine (thiol) lyase (OAS-TL) enzymes and selenocysteine production in the presence of O-acteyl-serine has been measured in a number of plants including including Pisum sativum (pea), clover, and several Astralagus species. This activity could be competitively inhibited by sulfur, and conversely, cysteine biosynthesis could be competetively inhibited by selenium, arguing that these reactions are catalyzed by the same enzymes. Direct evidence for OAS-TL-based production of selenocysteine has only been demonstrated in the bacteria Paracoccus denitrificans to date [PMID 14692], but it is likely that plant OAS-TLs catalyze this reaction, too. L-selenocystathionine production probably depends on the activity of the cystathionine synthase enzymes that play a comparable role in sulfate metabolism. Over-expression of an Arabidopsis CGS1 enzyme in Brassica juncea appears to increase flux through this pathway and leads to higher levels of volatile selenium compound production [PMID 14618405]. Evidence for activity of the next enzyme in the pathway, β-(seleno)cystathionine lyase can be detected in plant extracts from several species including selenium non-accumulators, such as spinach (see L-cystathione β-lyase / β L-selenocystathionase ), pea and Se accumulators, such as Astragalus bisulcatus. As seen for many other enzymes in this pathway, it is active with both the sulfur and selenium analogs. The final step toward selenomethionine biosynthesis could be catalyzed by at least three different types of enzymes if the proteins involved in methionine biosynthesis II also participate in selenomethionine (Se-Met) metabolism. For instance, E.coli has both cobalamin-dependent (2.1.1.13) and cobalamin-independent enzymes (2.1.1.14) that can catalyze the formation of Se-Met [PMID 11078203]. No cobalamin-independent candidates have been found in Arabidopsis. On the other hand, it does have three cobalamin-independent methionine synthases (see 2.1.14) which could also potentially accept selenohomocysteine, but their role in seleno-amino acid biosynthesis has not yet been tested [PMID 15024005]. These seleno-amino acids can be misincorporated during protein synthesis. To prevent this, selenium accumulating or hyperaccumulating plants typically transform them into non-coding seleno-amino acids, such as Se-methylselenocysteine or other related compounds. Non-accumulating plants employ a different strategy and further metabolize these seleno-amino acids into the production of volatile compounds that can be released into the atmosphere [PMID 16307305].

Reaction steps:
1. L-serine + acetyl-CoA => O-acetyl-L-serine + coenzyme A (EC 2.3.1.30; SERINE-O-ACETTRAN-RXN)
   enzyme: serine acetyltransferase, encoded by Zosma01g08070, Zosma03g27950, Zosma06g23010, Zosma03g05080
2. O-acetyl-L-serine + hydrogen selenide => L-selenocysteine + acetate + H+ (EC 2.5.1.47; RXN-12726)
   no enzyme is linked to this step in the database
3. L-selenocysteine + O-phospho-L-homoserine => phosphate + L-selenocystathionine (EC 2.5.1; RXN-12728)
   no enzyme is linked to this step in the database
4. L-selenocystathionine + H2O => seleno-L-homocysteine + pyruvate + ammonium (EC 4.4.1.13; RXN-12729)
   enzyme: cysteine-S-conjugate beta-lyase, encoded by Zosma05g05870, Zosma02g03260, Zosma01g30410, Zosma01g30690, Zosma01g08990, Zosma01g09000, Zosma03g17690, Zosma03g19080, Zosma01g12100, Zosma05g14430, Zosma03g21280, Zosma03g23790, Zosma05g27110, Zosma03g25710, Zosma05g28840, Zosma03g26600, Zosma05g32640, Zosma06g01580, Zosma02g18960, Zosma01g37680, Zosma03g30990, Zosma06g06910, Zosma06g08710, Zosma06g08890, Zosma06g09350, Zosma480g00010, Zosma06g10030, Zosma01g22180, Zosma06g13140, Zosma03g33240, Zosma01g00990, Zosma06g16450, Zosma01g38810, Zosma06g16770, Zosma06g17080, Zosma06g19600, Zosma02g22460, Zosma06g20930, Zosma04g24070, Zosma06g26860, Zosma06g29540, Zosma06g29550, Zosma01g42580, Zosma07g02000, Zosma05g01250, Zosma07g02360, Zosma03g04330, Zosma01g07010, Zosma03g06210, Zosma03g06240, Zosma03g06250
5. seleno-L-homocysteine + 5-methyltetrahydropteroyl tri-L-glutamate => L-selenomethionine + tetrahydropteroyl tri-L-glutamate (EC 2.1.1.14; RXN-12730)
   no enzyme is linked to this step in the database

Genes (55): Zosma01g08070, Zosma03g27950, Zosma06g23010, Zosma03g05080, Zosma05g05870, Zosma02g03260, Zosma01g30410, Zosma01g30690, Zosma01g08990, Zosma01g09000, Zosma03g17690, Zosma03g19080, Zosma01g12100, Zosma05g14430, Zosma03g21280, Zosma03g23790, Zosma05g27110, Zosma03g25710, Zosma05g28840, Zosma03g26600, Zosma05g32640, Zosma06g01580, Zosma02g18960, Zosma01g37680, Zosma03g30990, Zosma06g06910, Zosma06g08710, Zosma06g08890, Zosma06g09350, Zosma480g00010, Zosma06g10030, Zosma01g22180, Zosma06g13140, Zosma03g33240, Zosma01g00990, Zosma06g16450, Zosma01g38810, Zosma06g16770, Zosma06g17080, Zosma06g19600, Zosma02g22460, Zosma06g20930, Zosma04g24070, Zosma06g26860, Zosma06g29540, Zosma06g29550, Zosma01g42580, Zosma07g02000, Zosma05g01250, Zosma07g02360, Zosma03g04330, Zosma01g07010, Zosma03g06210, Zosma03g06240, Zosma03g06250
